EMBL GEMs Jejuia pallidilutea JCM 19301: genome-scale metabolic model of Jejuia pallidilutea JCM 19301
Built automatically with CarveMe from the RefSeq genome (Machado et al. 2018, PMID 30192979).

The model has 1316 reactions, 1029 metabolites and 429 genes. Metabolites by compartment: cytosol 746, periplasm 150, extracellular space 133.
The model file names no subsystems; reactions are grouped by the subsystem or pathway that their identifiers have in BiGG, VMH, KEGG or MetaCyc, so a group may be only a fragment of its pathway.

Subsystems (reactions, genes):
- Exchange and demand reactions: 131, 0
- Cell Envelope Biosynthesis: 128, 34
- Cofactor and Prosthetic Group Biosynthesis: 99, 64
- Nucleotide Salvage Pathway: 84, 31
- Transport, Inner Membrane: 82, 17
- Glycerophospholipid metabolism: 78, 3
- Alternate Carbon Metabolism: 66, 45
- Transport, Outer Membrane Porin: 58, 4
- Transport: 47, 18
- Membrane Lipid Metabolism: 36, 12
- Murein Recycling: 23, 10
- Arginine and proline metabolism: 22, 18
- Transport, extracellular: 22, 7
- Inorganic Ion Transport and Metabolism: 19, 9
- Tyrosine, Tryptophan, and Phenylalanine Metabolism: 18, 13
- Reactions with no subsystem: 18, 13
- Valine, leucine, and isoleucine metabolism: 17, 11
- Transport, Outer Membrane: 16, 7
- Lipopolysaccharide Biosynthesis / Recycling: 16, 10
- Glycolysis / Gluconeogenesis: 16, 15
- Purine and Pyrimidine Biosynthesis: 15, 14
- Histidine metabolism: 14, 11
- Methionine Metabolism: 13, 10
- Cysteine Metabolism: 12, 17
- Threonine and Lysine Metabolism: 11, 9
- Folate Metabolism: 11, 8
- Glycine and Serine Metabolism: 10, 7
- Pentose phosphate pathway: 9, 9
- Membrane Metabolism: 9, 1
- Oxidative Phosphorylation: 9, 7
- Murein Biosynthesis: 9, 4
- Lipids: 7, 4
- Nitrogen metabolism: 7, 3
- Amino acids and related molecules: 7, 4
- Pyruvate metabolism: 6, 6
- Citric Acid Cycle: 6, 5
- Lysine metabolism: 6, 5
- NAD Metabolism: 6, 4
- Nucleotides and nucleic acids: 5, 3
- Valine, leucine and isoleucine degradation: 5, 2
- 4 hydroxyphenylacetate catabolism: 4, 1
- TCA cycle: 4, 4
- Alanine and Aspartate Metabolism: 4, 5
- Pyrimidine metabolism: 4, 3
- Aromatic Compounds Degradation, B Ketoadipate pathway: 4, 1
- Fatty acid synthesis: 4, 2
- Xylan Metabolism: 4, 1
- Glutamate metabolism: 4, 5
- Anaplerotic Reactions: 4, 5
- Riboflavin metabolism: 3, 3
- Vitamins and Cofactor Biosynthesis: 3, 3
- Lysine biosynthesis: 3, 2
- Nucleotide Metabolism: 3, 3
- Purine metabolism: 3, 2
- Aromatic Compound degradation: 3, 1
- Polyprenyl Metabolism: 3, 1
- Fatty Acid Metabolism: 3, 0
- Central Metabolism: 3, 6
- Putative Transporters: 3, 1
- Glycine, serine, alanine, and threonine metabolism: 3, 2
- Tyrosine metabolism: 2, 1
- Fatty Acid Degradation: 2, 1
- Nucleotides: 2, 3
- Amino Acid Metabolism: 2, 3
- Glycerolipid metabolism: 2, 2
- Methylglyoxal Metabolism: 2, 2
- Starch and sucrose metabolism: 2, 2
- Butanoate metabolism: 2, 3
- Secondary transporters: 2, 0
- Membrane bioenergetics: 2, 1
- Folate biosynthesis: 2, 2
- Fatty acid activation: 2, 0
- Carbohydrates and related molecules: 2, 1
- Galactose metabolism: 2, 1
- Glucan Metabolism: 2, 2
- Laminarine Metabolism: 2, 2
- Biomass and maintenance functions: 2, 2
- Gluconeogenesis: 2, 1
- Respiration: 2, 2
- Fructose and mannose metabolism: 2, 2
- Sulfur metabolism: 2, 2
- Ubiquinone and other terpenoid-quinone biosynthesis: 1, 0
- Aminosugars metabolism: 1, 0
- Propanoate metabolism: 1, 1
- IMP Biosynthesis: 1, 2
- Stickland Reaction: 1, 0
- Tryptophan metabolism: 1, 1
- Starch metabolism: 1, 1
- Phenylalanine, tyrosine and tryptophan biosynthesis: 1, 2
- ATP-driven transport: 1, 0
- Transport, ABC system: 1, 0
- Alternate Carbon and Nitrogen source, Amines and Polyamines Metabolism: 1, 1
- Other Amino Acid Metabolism: 1, 1
- Photosynthesis: 1, 0
- Glyoxylate Metabolism: 1, 1
- Glycogen Metabolism: 1, 1
- Glutathione metabolism: 1, 1
- Citrate cycle (TCA cycle): 1, 1
- Fatty acid elongation: 1, 2
- Anaplerotic Pathway: 1, 0
- Glycine, serine and threonine metabolism: 1, 0
- Wood Ljungadhl Pathway: 1, 0
- Respiratory chain: 1, 1
- Other: 1, 0
- Aromatic Acid Breakdown: 1, 1
- Vitamin B6 metabolism: 1, 1
- Pyridoxine Metabolism: 1, 1
- Raffinose Metabolism: 1, 1
- Alternate Carbon source: 1, 1
- Glycogen and sucrose metabolism: 1, 1
- SUCC transport: 1, 1
- SUC transport: 1, 0
- Lipopolysaccharide biosynthesis: 1, 1

Biomass reaction Biomass reaction: 0.000215957 10-Formyltetrahydrofolate + 0.497466 L-Alanine + 0.000215957 S-Adenosyl-L-methionine + 0.286451 L-Arginine + 0.233442 L-Asparagine + 0.233442 L-Aspartate + 52.4155 ATP + 0.00504062 Calcium + 0.00504062 Chloride + 0.000557809 Coenzyme A + 9.68419e-05 Co2+ + 0.129292 CTP + 0.000686609 Cu2+ + 0.0886878 L-Cysteine + 0.0253397 DATP + 0.0261638 DCTP + 0.0261638 DGTP + 0.0253397 DTTP + 0.000215957 Flavin adenine dinucleotide oxidized + 0.00650293 Fe2+ + 0.00756142 Fe3+ + 0.254849 L-Glutamine + 0.254849 L-Glutamate + 0.59329 Glycine + 0.208303 GTP + 47.0666 H2O + 0.0917461 L-Histidine + 0.281354 L-Isoleucine + 0.189029 Potassium + 0.436303 L-Leucine + 0.332324 L-Lysine + 0.148832 L-Methionine + 0.00840103 Magnesium + 0.000215957 5,10-Methylenetetrahydrofolate + 0.000669178 Mn2+ + 9.68419e-05 Menaquinol 8 + 0.00177318 Nicotinamide adenine dinucleotide + 0.000432883 Nicotinamide adenine dinucleotide phosphate + 0.179414 L-Phenylalanine + 0.214074 L-Proline + 0.000215957 Pyridoxal 5'-phosphate + 0.000215957 Riboflavin + 0.208977 L-Serine + 0.004201 Sulfate + 0.000215957 5,6,7,8-Tetrahydrofolate + 0.000215957 Thiamine diphosphate + 0.245675 L-Threonine + 0.0550478 L-Tryptophan + 0.133541 L-Tyrosine + 0.0968419 Undecaprenyl-diphospho-N-acetylmuramoyl-(N-acetylglucosamine)-L-ala-D-glu-meso-2,6-diaminopimeloyl-D-ala-D-ala + 0.139553 UTP + 0.409798 L-Valine + 0.000330231 Zinc => 52.2462 ADP + 52.2462 H+ + 52.242 Phosphate + 0.749462 Diphosphate